# KREMEN1
Organism: Pan troglodytes

Ligands in cell-cell communication lists:
1. DKK1: listed by ConnectomeDB2025; inferred from the human pair; PMID 12050670
2. DKK2: listed by ConnectomeDB2025; inferred from the human pair; PMID 23484855
3. DKK3: listed by ConnectomeDB2025; inferred from the human pair; PMID 20370576
4. DKK4: listed by ConnectomeDB2025; inferred from the human pair; PMID 29925589
5. RSPO1: listed by ConnectomeDB2025; inferred from the human pair; PMID 17804805